Organism: Zea mays B97
Source: MaizeGDB_E2P2_B97 E2P2 pathway table (computationally predicted pathway/genome database)

Reactions in order:
1. 2 siderophore-bound Fe(III) + NADH => 2 siderophore-bound Fe(II) + NAD+ + H+ (EC 1.16.1.7)
   enzyme: ferric-chelate reductase (NADH), encoded by Zm00018ab084110
2. a siderophore-bound Fe(II) + H+ => a siderophore + Fe2+ (spontaneous)
3. 2 Fe2+ [out] => 2 Fe2+ [in] (location: extracellular space to cytosol)
   no enzyme is linked to this step in the database

Genes (1): Zm00018ab084110

Pathway name: iron reduction and absorption

Identifier: PWY-5934
Synonyms: Fe(III)-reduction; Fe(II) transport; Fe(III)-chelation and Fe(II) transport; strategy I iron uptake
Pathway class: Iron Metabolism
Evidence in the reference record: experimental
References: PMID 10067892, 11389759, 12084823

Summary (from the reference record of this pathway):
Iron deficiency effects all aspects of plant development especially photosynthesis, respiration, and growth processes. Though abundant in soil iron is frequently in an insoluble form and consequently plants have evolved several tightly regulated strategies to absorb this vital micronutrient. Chelation of Fe3+ by secreted molecules from the plant roots is one such strategy [PMID 17449639]. Under low Fe conditions an iron chelate reductase is induced wich reduce the Fe3+ to Fe2+. This is then taken into the plant by Fe-regulated transporters in the roots, this mechanism is wide spread in non graminaceous plants.
